MapMan bin: RNA processing > RNA splicing > spliceosome assembly/disassembly > RNA helicase activities > Prp43 RNA helicase
Species: Chondrus crispus
Database: MapMan bin assignment (Mercator4 X4, Ensembl Plants 39)
Identifier: 16.4.7.1.8
Parent bin: RNA processing > RNA splicing > spliceosome assembly/disassembly > RNA helicase activities

Genes assigned to this bin (1):
- CHC_T00010308001 (Predicted pre-mRNA splicing factor ATP-dependent RNA helicase PRP43)
